A KEGG organism pathway
Organism: Reichenbachiella agarivorans (Prokaryotes > Bacteria > Bacteroidota > Reichenbachiella)
Projected from a reference pathway through KEGG orthologs, so not all of it need apply to this organism.

## Reactions
- (S)-2-Hydroxyglutarate => 2-Oxoglutarate. (S)-2-Hydroxyglutarate + Quinone <=> 2-Oxoglutarate + Hydroquinone (R12217, EC 1.1.5.13). Catalysed by (S)-2-hydroxyglutarate dehydrogenase: lhgO (N6H18_12770).
- Glutaryl-CoA => Crotonoyl-CoA. Glutaryl-CoA + Electron-transferring flavoprotein <=> Crotonoyl-CoA + Reduced electron-transferring flavoprotein + CO2 (R02488, EC 1.3.8.6). Catalysed by glutaryl-CoA dehydrogenase: N6H18_01860.
- Acetoacetyl-CoA => Acetyl-CoA. 2 Acetyl-CoA <=> CoA + Acetoacetyl-CoA (R00238, EC 2.3.1.9). Catalysed by acetyl-CoA C-acetyltransferase: N6H18_08420.
- L-2-Aminoadipate 6-semialdehyde <=> L-2-Aminoadipate (R13037). Catalysed by L-aminoadipate-semialdehyde dehydrogenase: N6H18_04565.
- [Dihydrolipoyllysine-residue succinyltransferase] S-glutaryldihydrolipoyllysine => Glutaryl-CoA. Glutaryl-CoA + Enzyme N6-(dihydrolipoyl)lysine <=> CoA + [Dihydrolipoyllysine-residue succinyltransferase] S-glutaryldihydrolipoyllysine (R02571, EC 2.3.1.61). Catalysed by 2-oxoglutarate dehydrogenase E2 component (dihydrolipoamide succinyltransferase): odhB (N6H18_04075), N6H18_18315.
- Enzyme N6-(dihydrolipoyl)lysine => Enzyme N6-(lipoyl)lysine. Enzyme N6-(dihydrolipoyl)lysine + NAD+ <=> Enzyme N6-(lipoyl)lysine + NADH + H+ (R07618, EC 1.8.1.4). Catalysed by dihydrolipoyl dehydrogenase: lpdA (N6H18_04085), lpdA (N6H18_09060), N6H18_13055.
- 4-Trimethylammoniobutanal => 4-Trimethylammoniobutanoate. 4-Trimethylammoniobutanal + NAD+ + H2O <=> 4-Trimethylammoniobutanoate + NADH + H+ (R03283, EC 1.2.1.3). Catalysed by aldehyde dehydrogenase (NAD+): N6H18_01555.

Name of this pathway: Lysine degradation - Reichenbachiella agarivorans
KEGG pathway rek00310
Class: Metabolism > Amino acid metabolism
